Organism: Oryza alta
Source: MapMan bin assignment (PLAZA 5.0)

Genes assigned to this bin (2):
- GWHGAZTO052193
- GWHGAZTO098602

MapMan bin: Lipid metabolism > fatty acid biosynthesis > plastidial fatty acid synthase (ptFAS) system > termination of fatty acid chains > oleoyl-ACP thioesterase (FATA)
Identifier: 5.1.4.7.1
Parent bin: Lipid metabolism > fatty acid biosynthesis > plastidial fatty acid synthase (ptFAS) system > termination of fatty acid chains
